Organism: Ancylobacter pratisalsi DSM 102029, genome GCF_010669125.1 (Alphaproteobacteria); 19 of 24 orthologous groups of one pathway present.

- CysG, Uroporphyrinogen-III C-methyltransferase (COG0007; EC 2.1.1.107): G3A50_RS12345 (WP_170308669.1, 486 aa)
  uroporphyrinogen III + 2 S-adenosyl-L-methionine = precorrin-2 + 2 S-adenosyl-L-homocysteine + H(+)
- CobF, Precorrin-2 methylase (COG2243; EC 2.1.1.130): G3A50_RS04330 (WP_163074112.1, 245 aa), G3A50_RS09825 (WP_163075122.1, 259 aa)
  precorrin-2 + S-adenosyl-L-methionine = precorrin-3A + S-adenosyl-L-homocysteine + H(+)
- CobJ, Precorrin-3B methylase (COG1010; EC 2.1.1.131): G3A50_RS04325 (WP_163074111.1, 256 aa)
  precorrin-3B + S-adenosyl-L-methionine = precorrin-4 + S-adenosyl-L-homocysteine + 3 H(+)
- CobM, Precorrin-4 methylase (COG2875; EC 2.1.1.133;EC 2.1.1.271): G3A50_RS04305 (WP_163074108.1, 252 aa)
  precorrin-4 + S-adenosyl-L-methionine = precorrin-5 + S-adenosyl-L-homocysteine; Co-precorrin-4 + S-adenosyl-L-methionine = Co-precorrin-5A + S-adenosyl-L-homocysteine + H(+)
- CobK, Precorrin-6x reductase (COG2099; EC 1.3.1.54): G3A50_RS04320 (WP_163074110.1, 264 aa)
  precorrin-6B + NADP(+) = precorrin-6A + NADPH + 2 H(+)
- CobL, Precorrin-6B methylase 1 (COG2241; EC 2.1.1.132): G3A50_RS04315 (WP_163074109.1, 436 aa)
  precorrin-6B + 2 S-adenosyl-L-methionine = precorrin-8X + 2 S-adenosyl-L-homocysteine + CO2 + 3 H(+)
- CobL, Precorrin-6B methylase 2 (COG2242; EC 2.1.1.132): G3A50_RS04315 (WP_163074109.1, 436 aa)
  precorrin-6B + 2 S-adenosyl-L-methionine = precorrin-8X + 2 S-adenosyl-L-homocysteine + CO2 + 3 H(+)
- CobH, Precorrin-8X methylmutase CbiC/CobH (COG2082; EC 5.4.99.61): G3A50_RS04335 (WP_163077283.1, 209 aa)
  precorrin-8X + 3 H(+) = hydrogenobyrinate
- CobB, Cobyrinic acid a,c-diamide synthase (COG1797; EC 6.3.5.9;EC6.3.5.11): G3A50_RS04300 (WP_163074107.1, 436 aa)
  hydrogenobyrinate + 2 L-glutamine + 2 ATP + 2 H2O = hydrogenobyrinate a,c-diamide + 2 L-glutamate + 2 ADP + 2 phosphate + 2 H(+); cob(II)yrinate + 2 L-glutamine + 2 ATP + 2 H2O = cob(II)yrinate a,c diamide + 2 L-glutamate + 2 ADP + 2 phosphate + 2 H(+)
- CobN, Cobalamin biosynthesis protein CobN, Mg-chelatase (COG1429; EC 6.6.1.2): G3A50_RS04345 (WP_163074114.1, 1083 aa)
  hydrogenobyrinate a,c-diamide + Co(2+) + ATP + H2O = cob(II)yrinate a,c diamide + ADP + phosphate + 5 H(+)
- CobT2, Cobalamin biosynthesis cobaltochelatase CobT subunit (COG4547; EC 6.6.1.2): G3A50_RS05705 (WP_170308626.1, 657 aa)
  hydrogenobyrinate a,c-diamide + Co(2+) + ATP + H2O = cob(II)yrinate a,c diamide + ADP + phosphate + 5 H(+)
- BtuR, ATP:corrinoid adenosyltransferase (COG2109; EC 2.5.1.17): G3A50_RS04370 (WP_163074119.1, 204 aa)
  (1) 2 cob(II)alamin + reduced [electron-transfer flavoprotein] + 2 ATP = 2 adenosylcob(III)alamin + 2 triphosphate + oxidized [electron-transfer flavoprotein] + 3 H(+). (2) 2 cob(II)yrinate a,c diamide + reduced [electron-transfer flavoprotein] + 2 ATP = 2 adenosylcob(III)yrinate a,c-diamide + 2 triphosphate + oxidized [electron-transfer flavoprotein] + 3 H(+)
- PduO, Cob(II)alamin adenosyltransferase (COG2096; EC 2.5.1.17): G3A50_RS10445 (WP_163075231.1, 225 aa)
  (1) 2 cob(II)alamin + reduced [electron-transfer flavoprotein] + 2 ATP = 2 adenosylcob(III)alamin + 2 triphosphate + oxidized [electron-transfer flavoprotein] + 3 H(+). (2) 2 cob(II)yrinate a,c diamide + reduced [electron-transfer flavoprotein] + 2 ATP = 2 adenosylcob(III)yrinate a,c-diamide + 2 triphosphate + oxidized [electron-transfer flavoprotein] + 3 H(+)
- CobQ, Cobyric acid synthase (COG1492; EC 6.3.5.10): G3A50_RS04380 (WP_163074121.1, 486 aa)
  adenosylcob(III)yrinate a,c-diamide + 4 L-glutamine + 4 ATP + 4 H2O = adenosylcob(III)yrate + 4 L-glutamate + 4 ADP + 4 phosphate + 4 H(+)
- CbiB, Cobalamin biosynthesis protein CobD/CbiB (COG1270; EC 6.3.1.10): G3A50_RS04385 (WP_163074122.1, 325 aa)
  (1) (R)-1-aminopropan-2-yl phosphate + adenosylcob(III)yrate + ATP = adenosylcob(III)inamide phosphate + ADP + phosphate + H(+). (2) (R)-1-aminopropan-2-ol + adenosylcob(III)yrate + ATP = adenosylcob(III)inamide + ADP + phosphate + H(+)
- CobU, Adenosyl cobinamide kinase/adenosyl cobinamide phosphate guanylyltransferase (COG2087; EC 2.7.7.62;EC 2.7.1.156): G3A50_RS04365 (WP_163074118.1, 168 aa)
  adenosylcob(III)inamide phosphate + GTP + H(+) = adenosylcob(III)inamide-GDP + diphosphate; (1) adenosylcob(III)inamide + GTP = adenosylcob(III)inamide phosphate + GDP + H(+). (2) adenosylcob(III)inamide + ATP = adenosylcob(III)inamide phosphate + ADP + H(+)
- CobS, Cobalamin synthase CobS (adenosylcobinamide-GDP ribazoletransferase) (COG0368; EC 2.7.8.26): G3A50_RS03490 (WP_163073966.1, 264 aa)
  (1) alpha-ribazole + adenosylcob(III)inamide-GDP = adenosylcob(III)alamin + GMP + H(+). (2) alpha-ribazole 5'-phosphate + adenosylcob(III)inamide-GDP = adenosylcob(III)alamin 5'-phosphate + GMP + H(+)
- CbiG, Cobalt-precorrin 5A hydrolase (COG2073; EC 3.7.1.12): G3A50_RS04310 (WP_163077281.1, 129 aa)
  Co-precorrin-5A + H2O = Co-precorrin-5B + acetaldehyde + H(+)
- CobT, NaMN:DMB phosphoribosyltransferase (COG2038; EC 2.4.2.21): G3A50_RS03480 (WP_163073964.1, 340 aa)
  5,6-dimethylbenzimidazole + nicotinate beta-D-ribonucleotide = alpha-ribazole 5'-phosphate + nicotinate + H(+)
Not found in this genome: CobY (COG2266), CbiK (COG4822), SirB (COG2138), CbiD (COG1903), CbiZ (COG1865)

Pathway or system: Cobalamine/B12 biosynthesis.
